Fatty acid beta-oxidation in Ureibacillus acetophenoni

Class: Lipid metabolism. Proteins placed by automatic annotation (unreviewed entries).

Member: 3-hydroxyacyl-CoA dehydrogenase (EC 1.1.1.35). Genes: SAMN05877842_10981 (A0A285UHA5)
  a (3S)-3-hydroxyacyl-CoA + NAD(+) = a 3-oxoacyl-CoA + NADH + H(+) [RHEA:22432]
